Protoporphyrin-IX biosynthesis in Kocuria tytonicola

Class: Porphyrin-containing compound metabolism. Proteins placed by automatic annotation (unreviewed entries).

Sub-pathway: 5-aminolevulinate from L-glutamyl-tRNA(Glu)
Step 1 of 2: glutamyl-tRNA reductase (EC 1.2.1.70). Genes: hemA (EAE32_05240, A0A3L9L797)
  (S)-4-amino-5-oxopentanoate + tRNA(Glu) + NADP(+) = L-glutamyl-tRNA(Glu) + NADPH + H(+) [RHEA:12344]
Step 2 of 2: glutamate-1-semialdehyde 2,1-aminomutase (EC 5.4.3.8). Genes: hemL (EAE32_05280, A0A3L9LED2)
  (S)-4-amino-5-oxopentanoate = 5-aminolevulinate [RHEA:14265]

Sub-pathway: coproporphyrinogen-III from 5-aminolevulinate
Step 1 of 4: porphobilinogen synthase (EC 4.2.1.24). Genes: hemB (EAE32_05275, A0A3L9L7N0)
  2 5-aminolevulinate = porphobilinogen + 2 H2O + H(+) [RHEA:24064]
Step 3 of 4: uroporphyrinogen-III synthase (EC 4.2.1.75). Genes: EAE32_05270 (A0A3L9L6Y4)
  hydroxymethylbilane = uroporphyrinogen III + H2O [RHEA:18965]
Step 4 of 4: uroporphyrinogen decarboxylase (EC 4.1.1.37). Genes: hemE (EAE32_05245, A0A3L9L6F6)
  uroporphyrinogen III + 4 H(+) = coproporphyrinogen III + 4 CO2 [RHEA:19865]
